Target: Lair1
Organism: Rattus norvegicus (translated from human by orthology)
Identifier: P0C1X9
Protein name: Leukocyte-associated immunoglobulin-like receptor 1

Regulation collected from pathway and interaction resources:
1. Lair1 (Leukocyte-associated immunoglobulin-like receptor 1) acts on Lair1 [HINT, ICELLNET, Lit-BM-17; PMID 20007810, 21982860, 34433057, 35922511]
2. Col10a1 acts on Lair1 [Cellinker; PMID 16754721]
3. Col1a1 (Collagen alpha-1(I) chain) acts on Lair1 [Cellinker; PMID 16754721]
4. Col1a2 acts on Lair1 [Cellinker; PMID 16754721]
5. Col2a1 acts on Lair1 [Cellinker; PMID 16754721]
6. Col3a1 (Collagen alpha-1(III) chain) acts on Lair1 [Cellinker; PMID 16754721]
7. Col5a1 acts on Lair1 [Cellinker; PMID 16754721]
8. Col5a2 acts on Lair1 [Cellinker; PMID 16754721]
9. Csk (Tyrosine-protein kinase CSK) acts on Lair1 [HPRD, PhosphoPoint; PMID 16380958]
10. Fgfr4 (Fibroblast growth factor receptor 4) acts on Lair1 [Cellinker, Wojtowicz2020; PMID 32822567]
11. Sftpd acts on Lair1 [ICELLNET, connectomeDB2020; PMID 24585933]
12. Foxp3 regulates transcription of Lair1 [HTRIdb; PMID 20554955]
13. Myc (Myc proto-oncogene protein) induces transcription of Lair1 [DoRothEA-A, HTRI, HTRIdb, RegNetwork, TRED, DoRothEA confidence A; PMID 12747840]
14. Binding partners, no direction known: A0A8I6GI01 [HPRD, SPIKE; PMID 9285412, 16189514]; Ptpn6 [BioGRID, HINT, HPRD, InnateDB, IntAct, Lit-BM-17, SPIKE; PMID 15703304, 10660620, 10764762, 11160222, 11171044, 11328818, 10903717, 9285412, 16189514]